One subsystem of EMBL GEMs Oleispira antarctica RB 8, a genome-scale metabolic model of Oleispira antarctica RB 8: 12 reactions and 20 genes.
The model file names no subsystems; reactions are grouped by the subsystem or pathway that their identifiers have in BiGG, VMH, KEGG or MetaCyc, so a group may be only a fragment of its pathway.

reaction | equation | compartment | EC | gene rule | PMID
Alanyl aminopeptidase (cys-gly) | Cys-Gly + H2O → L-Cysteine + Glycine | cytosol | 3.4.13.18 | WP_046008715.1 or WP_046008756.1 or WP_046009876.1 | -
Cysteine Desulfhydrase | L-Cysteine + H2O → Hydrogen sulfide + Ammonium + Pyruvate | cytosol | 4.4.1.8 | WP_046009022.1 | -
Cysteine synthase | O-Acetyl-L-serine + Hydrogen sulfide → Acetate + L-Cysteine + H+ | cytosol | 2.5.1.65 | WP_046009402.1 or WP_046010932.1 | -
Cysteine desulfurase | L-Cysteine → L-Alanine + Sulfur | cytosol | - | WP_046008715.1 | -
Sulfate adenyltransferase | ATP + GTP + H2O + Sulfate → Adenosine 5'-phosphosulfate + GDP + Phosphate + Diphosphate | cytosol | 2.7.7.4 | WP_046007702.1 or (WP_046009108.1 and WP_046011007.1) | -
Adenylyl-sulfate kinase | Adenosine 5'-phosphosulfate + ATP → ADP + H+ + 3'-Phosphoadenylyl sulfate | cytosol | 2.7.1.25 | WP_046008128.1 or WP_046009771.1 or WP_046011008.1 | -
Phosphoadenylyl-sulfate reductase (thioredoxin) | 3'-Phosphoadenylyl sulfate + Reduced thioredoxin → 2 H+ + Adenosine 3',5'-bisphosphate + Sulfite + Oxidized thioredoxin | cytosol | 1.8.4.8 | WP_046007561.1 or WP_046007969.1 | -
3',5'-bisphosphate nucleotidase | H2O + Adenosine 3',5'-bisphosphate → AMP + Phosphate | cytosol | 3.1.3.7 | WP_046009109.1 | -
Phosphoadenylyl-sulfate reductase (glutaredoxin) | Glutaredoxin (reduced) + 3'-Phosphoadenylyl sulfate → Glutaredoxin (oxidized) + 2 H+ + Adenosine 3',5'-bisphosphate + Sulfite | cytosol | 1.8.4.8 | WP_046008367.1 or WP_046008546.1 | -
Serine O-acetyltransferase | Acetyl-CoA + L-Serine ⇌ O-Acetyl-L-serine + CoA | cytosol | 2.3.1.30 | WP_046011188.1 or WP_084687490.1 | -
O-acetyl-L-serine sulfhydrylase | O-Acetyl-L-serine + Thiosulfate → Acetate + S-Sulfo-L-cysteine | cytosol | 2.5.1.47 | WP_046008500.1 or WP_046010932.1 | -
S-sulfo-L-cysteine sulfite lyase | 2 Reduced glutathione + S-Sulfo-L-cysteine → L-Cysteine + Oxidized glutathione + H+ + Sulfite | cytosol | - | - | -

Subsystem: Cysteine Metabolism